Lipoprotein biosynthesis (diacylglyceryl transfer) in Pseudohaemophilus paraphrohaemolyticus

Class: Protein modification. Proteins placed by automatic annotation (unreviewed entries).

Member: phosphatidylglycerol--prolipoprotein diacylglyceryl transferase (EC 2.5.1.145). Genes: lgt (DPV92_07905, A0A369ZTR9)
  L-cysteinyl-[prolipoprotein] + a 1,2-diacyl-sn-glycero-3-phospho-(1'-sn-glycerol) = an S-1,2-diacyl-sn-glyceryl-L-cysteinyl-[prolipoprotein] + sn-glycerol 1-phosphate + H(+) [RHEA:56712]
